Aromatic amino acid biosynthesis in Gardnerella vaginalis ATCC 14019

Genome GCF_000159155.2 (Actinomycetota); 10 of 23 orthologous groups present.

- AroG1, 3-deoxy-D-arabino-heptulosonate 7-phosphate (DAHP) synthase (COG0722; EC 2.5.1.54): HMPREF0421_RS01710 (WP_009993789.1, 419 aa)
- AroB, 3-dehydroquinate synthetase (COG0337; EC 4.2.3.4): HMPREF0421_RS05260 (WP_009994914.1, 580 aa)
- AroQ, 3-dehydroquinate dehydratase (COG0757; EC 4.2.1.10): HMPREF0421_RS05255 (WP_009994916.1, 155 aa)
- AroE, Shikimate 5-dehydrogenase (COG0169; EC 1.1.1.25): HMPREF0421_RS03730 (WP_004117195.1, 374 aa)
- AroK, Shikimate kinase (COG0703; EC 2.7.1.71): HMPREF0421_RS05260 (WP_009994914.1, 580 aa)
- AroA, 5-enolpyruvylshikimate-3-phosphate synthase (COG0128; EC 2.5.1.19): HMPREF0421_RS02810 (WP_009994802.1, 456 aa)
- AroC, Chorismate synthase (COG0082; EC 4.2.3.5): HMPREF0421_RS05265 (WP_009994913.1, 395 aa)
- PheA, Chorismate mutase (COG1605; EC 5.4.99.5): HMPREF0421_RS00295 (WP_004114144.1, 119 aa)
- PheA2, Prephenate dehydratase (COG0077; EC 4.2.1.51): HMPREF0421_RS05405 (WP_009994882.1, 342 aa)
- TyrA, Prephenate dehydrogenase (COG0287; EC 1.3.1.12): HMPREF0421_RS05400 (WP_009994884.1, 355 aa)
Not found in this genome: AroGA (COG2876), AroG2 (COG3200), AroD (COG0710), AroK2 (COG1685), AroH (COG4401), TrpE (COG0147), PabA (COG0512), TrpD (COG0547), TrpF (COG0135), TrpC (COG0134), TrpA (COG0159), TrpB (COG0133), TrpB2 (COG1350)
